# Coenzyme metabolism > chlorophyll metabolism > chlorophyll catabolism > chlorophyllase (CLH)

Organism: Tripterygium wilfordii
Source: MapMan bin assignment (PLAZA 5.0)

Genes assigned to this bin (3):
- TWI18G1343
- TWI32G0985
- TWI73G0082

Identifier: 7.13.2.1
Parent bin: Coenzyme metabolism > chlorophyll metabolism > chlorophyll catabolism
